Pathway: Pentose and glucuronate interconversions - Echinicola marina
KEGG pathway emai00040
Organism: Echinicola marina (Prokaryotes > Bacteria > Bacteroidota > Echinicola)
Projected from a reference pathway through KEGG orthologs, so not all of it need apply to this organism.
Class: Metabolism > Carbohydrate metabolism

Galacturonate degradation, bacteria, galacturonate => pyruvate + glyceraldehyde-3P (module M00631, complete in this genome)
1. D-Galacturonate <=> D-Tagaturonate (R01983, EC 5.3.1.12). Catalysed by glucuronate isomerase: uxaC (KZP23_19590), uxaC (KZP23_19750).
2. D-Tagaturonate => D-Altronate. D-Altronate + NAD+ <=> D-Tagaturonate + NADH + H+ (R02555, EC 1.1.1.58). Catalysed by tagaturonate reductase: KZP23_19755.
3. D-Altronate => 2-Dehydro-3-deoxy-D-gluconate. D-Altronate <=> 2-Dehydro-3-deoxy-D-gluconate + H2O (R01540, EC 4.2.1.7). Catalysed by altronate hydrolase: KZP23_17445.
4. 2-Dehydro-3-deoxy-D-gluconate <=> 2-Dehydro-3-deoxy-6-phospho-D-gluconate. ATP + 2-Dehydro-3-deoxy-D-gluconate <=> ADP + 2-Dehydro-3-deoxy-6-phospho-D-gluconate (R01541, EC 2.7.1.45). Catalysed by 2-dehydro-3-deoxygluconokinase: KZP23_17450.
5. 2-Dehydro-3-deoxy-6-phospho-D-gluconate <=> Pyruvate + D-Glyceraldehyde 3-phosphate. 2-Dehydro-3-deoxy-6-phospho-D-gluconate <=> D-Glyceraldehyde 3-phosphate + Pyruvate (R05605, EC 4.1.2.14). Catalysed by 2-dehydro-3-deoxyphosphogluconate aldolase / (4S)-4-hydroxy-2-oxoglutarate aldolase: KZP23_17455.

Further reactions
- UDP-glucose <=> UDP-glucuronate. UDP-glucose + H2O + 2 NAD+ <=> UDP-glucuronate + 2 NADH + 2 H+ (R00286, EC 1.1.1.22). Catalysed by UDPglucose 6-dehydrogenase: KZP23_02830, KZP23_21845.
- D-Glucuronate <=> L-Gulonate. L-Gulonate + NADP+ <=> D-Glucuronate + NADPH + H+ (R01481, EC 1.1.1.2). Catalysed by alcohol dehydrogenase (NADP+): KZP23_18320.
- D-Xylulose <=> D-Xylulose 5-phosphate. ATP + D-Xylulose <=> ADP + D-Xylulose 5-phosphate (R01639, EC 2.7.1.17). Catalysed by xylulokinase: KZP23_09605.
- Pectin => Pectate. Pectin + n H2O <=> n Methanol + Pectate (R02362, EC 3.1.1.11). Catalysed by pectinesterase: KZP23_19735.
- D-Glucuronate <=> D-Fructuronate (R01482, EC 5.3.1.12). Catalysed by glucuronate isomerase: uxaC.
- D-Mannonate <=> 2-Dehydro-3-deoxy-D-gluconate. D-Mannonate <=> 2-Dehydro-3-deoxy-D-gluconate + H2O (R05606, EC 4.2.1.8). Catalysed by mannonate dehydratase: uxuA (KZP23_15575), uxuA (KZP23_19600).
- 3-Dehydro-L-gulonate <=> (4R,5S)-4,5,6-Trihydroxy-2,3-dioxohexanoate. 3-Dehydro-L-gulonate + NAD+ <=> (4R,5S)-4,5,6-Trihydroxy-2,3-dioxohexanoate + NADH + H+ (R02637, EC 1.1.1.130). Catalysed by 3-dehydro-L-gulonate 2-dehydrogenase: yiaK (KZP23_19675).
- 3-Dehydro-L-gulonate <=> (4R,5S)-4,5,6-Trihydroxy-2,3-dioxohexanoate. 3-Dehydro-L-gulonate + NADP+ <=> (4R,5S)-4,5,6-Trihydroxy-2,3-dioxohexanoate + NADPH + H+ (R02639, EC 1.1.1.130). Catalysed by 3-dehydro-L-gulonate 2-dehydrogenase: yiaK.
- L-Xylulose <=> L-Lyxose (R01906, EC 5.3.1.-). Catalysed by L-rhamnose isomerase / sugar isomerase: KZP23_07775.
- 2,5-Dioxopentanoate => 2-Oxoglutarate. 2,5-Dioxopentanoate + NADP+ + H2O <=> 2-Oxoglutarate + NADPH + H+ (R00264, EC 1.2.1.26). Catalysed by 2,5-dioxopentanoate dehydrogenase: KZP23_14045.
- D-Xylose <=> D-Xylulose (R01432, EC 5.3.1.5). Catalysed by xylose isomerase: xylA (KZP23_09610).
- 5-Dehydro-4-deoxy-D-glucuronate <=> (4S)-4,6-Dihydroxy-2,5-dioxohexanoate (R04383, EC 5.3.1.17). Catalysed by 4-deoxy-L-threo-5-hexosulose-uronate ketol-isomerase: kduI (KZP23_13730).
- D-Ribulose 5-phosphate <=> D-Xylulose 5-phosphate (R01529, EC 5.1.3.1). Catalysed by ribulose-phosphate 3-epimerase: rpe (KZP23_18390).
- D-Ribulose <=> D-Ribulose 5-phosphate. ATP + D-Ribulose <=> ADP + D-Ribulose 5-phosphate (R01526, EC 2.7.1.16). Catalysed by L-ribulokinase: KZP23_02485.
- L-Arabinose <=> L-Ribulose (R01761, EC 5.3.1.4). Catalysed by L-arabinose isomerase: KZP23_02000, araA (KZP23_09615).
- L-Ribulose <=> L-Ribulose 5-phosphate. ATP + L-Ribulose <=> ADP + L-Ribulose 5-phosphate (R02439, EC 2.7.1.16). Catalysed by L-ribulokinase: KZP23_02485.
- L-Ribulose 5-phosphate <=> D-Xylulose 5-phosphate (R05850, EC 5.1.3.4). Catalysed by L-ribulose-5-phosphate 4-epimerase: KZP23_02435.

Modules complete in this genome
- Galacturonate degradation, bacteria, galacturonate => pyruvate + glyceraldehyde-3P (M00631)
